Organism: Plasticicumulans lactativorans. Proteins placed by automatic annotation (unreviewed entries).

Member: phosphoenolpyruvate carboxykinase (GTP) (EC 4.1.1.32). Genes: pckG (EV699_110126, A0A4R2L221)
  oxaloacetate + GTP = phosphoenolpyruvate + GDP + CO2 [RHEA:10388]
Member: pyruvate, water dikinase (EC 2.7.9.2). Genes: EV699_11235 (A0A4V2SCV0)
  pyruvate + ATP + H2O = phosphoenolpyruvate + AMP + phosphate + 2 H(+) [RHEA:11364]
Member: glucose-6-phosphate isomerase (EC 5.3.1.9). Genes: pgi (EV699_108187, A0A4R2L4M0)
  alpha-D-glucose 6-phosphate = beta-D-fructose 6-phosphate [RHEA:11816]
Member: triose-phosphate isomerase (EC 5.3.1.1). Genes: tpiA (EV699_12321, A0A4R2KW16)
  D-glyceraldehyde 3-phosphate = dihydroxyacetone phosphate [RHEA:18585]
Member: pyruvate carboxylase (EC 6.4.1.1). Genes: EV699_107169 (A0A4R2LBT7)
  hydrogencarbonate + pyruvate + ATP = oxaloacetate + ADP + phosphate + H(+) [RHEA:20844]

Pathway: gluconeogenesis (carbohydrate biosynthesis) in Plasticicumulans lactativorans.
